A KEGG organism pathway
Organism: Sulfitobacter faviae (Prokaryotes > Bacteria > Alphaproteobacteria > Sulfitobacter)
Derived from the reference map by orthology, which does not show that the pathway is active here.

Interactions and regulation (reference wiring, genes placed by orthology):
PL335_14125 [ptsH] activates PL335_14130 [manXa] by phosphorylation.
PL335_14130 [manXa] is linked to D-Mannose 6-phosphate (relation type not given).
D-Mannose is linked to PL335_14130 [manXa] (relation type not given).
Nitrogen is linked to PL335_00845 [ptsN] (relation type not given).

Genes:
PL335_14125: HPr family phosphocarrier protein [K02784]
PL335_14130: PTS fructose transporter subunit IIA [K02793; EC 2.7.1.191]
ptsP (PL335_04070): phosphoenolpyruvate--protein phosphotransferase [K08484; EC 2.7.3.9]
PL335_00845: PTS sugar transporter subunit IIA [K02806; EC 2.7.1.-]

This pathway is Phosphotransferase system (PTS) - Sulfitobacter faviae.
KEGG pathway sfav02060
Class: Environmental Information Processing > Membrane transport
